# Folate biosynthesis - Brucella sp. 2002734562
KEGG pathway bru00790
Organism: Brucella sp. 2002734562 (Prokaryotes > Bacteria > Alphaproteobacteria > Brucella)
Projected from a reference pathway through KEGG orthologs, so not all of it need apply to this organism.
Class: Metabolism > Metabolism of cofactors and vitamins

Tetrahydrofolate biosynthesis, GTP => THF (module M00126, complete in this genome):
1) GTP => Formamidopyrimidine nucleoside triphosphate. GTP + H2O <=> Formamidopyrimidine nucleoside triphosphate (R00428, EC 3.5.4.16). Catalysed by GTP cyclohydrolase IA: BFS01_05220.
2) Formamidopyrimidine nucleoside triphosphate => 2,5-Diaminopyrimidine nucleoside triphosphate. Formamidopyrimidine nucleoside triphosphate + H2O <=> 2,5-Diaminopyrimidine nucleoside triphosphate + Formate (R05046, EC 3.5.4.16). Catalysed by GTP cyclohydrolase IA: BFS01_05220.
3) 2,5-Diaminopyrimidine nucleoside triphosphate <=> 2,5-Diamino-6-(5'-triphosphoryl-3',4'-trihydroxy-2'-oxopentyl)-amino-4-oxopyrimidine (R05048, EC 3.5.4.16). Catalysed by GTP cyclohydrolase IA: BFS01_05220.
4) 2,5-Diamino-6-(5'-triphosphoryl-3',4'-trihydroxy-2'-oxopentyl)-amino-4-oxopyrimidine => 7,8-Dihydroneopterin 3'-triphosphate. 7,8-Dihydroneopterin 3'-triphosphate + H2O <=> 2,5-Diamino-6-(5'-triphosphoryl-3',4'-trihydroxy-2'-oxopentyl)-amino-4-oxopyrimidine (R04639, EC 3.5.4.16). Catalysed by GTP cyclohydrolase IA: BFS01_05220.
5) 7,8-Dihydroneopterin 3'-triphosphate => Dihydroneopterin phosphate. Reaction R04638. No gene is listed for this step.
6) Dihydroneopterin phosphate => 7,8-Dihydroneopterin. Reaction R04621. No gene is listed for this step.
Alternative to steps 5-6: 7,8-Dihydroneopterin 3'-triphosphate => 7,8-Dihydroneopterin. 7,8-Dihydroneopterin 3'-triphosphate + 3 H2O <=> 7,8-Dihydroneopterin + 3 Orthophosphate (R04620, EC 3.1.3.1). Catalysed by alkaline phosphatase: BFS01_05810.
7) 7,8-Dihydroneopterin => 6-(Hydroxymethyl)-7,8-dihydropterin. 7,8-Dihydroneopterin <=> Glycolaldehyde + 6-(Hydroxymethyl)-7,8-dihydropterin (R03504, EC 4.1.2.25). Catalysed by 7,8-dihydroneopterin aldolase/epimerase/oxygenase: BFS01_05005.
8) 6-(Hydroxymethyl)-7,8-dihydropterin => 6-Hydroxymethyl-7,8-dihydropterin diphosphate. ATP + 6-(Hydroxymethyl)-7,8-dihydropterin <=> AMP + 6-Hydroxymethyl-7,8-dihydropterin diphosphate (R03503, EC 2.7.6.3). Catalysed by 2-amino-4-hydroxy-6-hydroxymethyldihydropteridine diphosphokinase: BFS01_05010.
9) From the product of step 7: 6-(Hydroxymethyl)-7,8-dihydropterin => Dihydropteroate. 6-(Hydroxymethyl)-7,8-dihydropterin + 4-Aminobenzoate <=> Dihydropteroate + H2O (R03066, EC 2.5.1.15). Catalysed by dihydropteroate synthase: BFS01_05000.
10) From the product of step 8: 6-Hydroxymethyl-7,8-dihydropterin diphosphate => Dihydropteroate. 6-Hydroxymethyl-7,8-dihydropterin diphosphate + 4-Aminobenzoate <=> Diphosphate + Dihydropteroate (R03067, EC 2.5.1.15). Catalysed by dihydropteroate synthase: BFS01_05000.
11) Dihydropteroate => Dihydrofolate. ATP + Dihydropteroate + L-Glutamate <=> ADP + Orthophosphate + Dihydrofolate (R02237, EC 6.3.2.12, 6.3.2.17). Catalysed by dihydrofolate synthase / folylpolyglutamate synthase: BFS01_10025.
12) Dihydrofolate <=> Tetrahydrofolate. Tetrahydrofolate + NAD+ <=> Dihydrofolate + NADH + H+ (R00936, EC 1.5.1.3). Catalysed by dihydrofolate reductase: BFS01_06735. Alternatively: Tetrahydrofolate + NADP+ <=> Dihydrofolate + NADPH + H+ (R00939, EC 1.5.1.3). Catalysed by dihydrofolate reductase: BFS01_06735.

PreQ1 biosynthesis, GTP => 7-Aminomethyl-7-deazaguanine (module M00988, complete in this genome):
1) GTP => Formamidopyrimidine nucleoside triphosphate. Reaction R00428 (BFS01_05220), as in step 1 of module M00126.
2) Formamidopyrimidine nucleoside triphosphate => 2,5-Diaminopyrimidine nucleoside triphosphate. Reaction R05046 (BFS01_05220), as in step 2 of module M00126.
3) 2,5-Diaminopyrimidine nucleoside triphosphate => 2,5-Diamino-6-(5'-triphosphoryl-3',4'-trihydroxy-2'-oxopentyl)-amino-4-oxopyrimidine. Reaction R05048 (BFS01_05220), as in step 3 of module M00126.
4) 2,5-Diamino-6-(5'-triphosphoryl-3',4'-trihydroxy-2'-oxopentyl)-amino-4-oxopyrimidine => 7,8-Dihydroneopterin 3'-triphosphate. Reaction R04639 (BFS01_05220), as in step 4 of module M00126.
5) 7,8-Dihydroneopterin 3'-triphosphate => 6-Carboxy-5,6,7,8-tetrahydropterin. 7,8-Dihydroneopterin 3'-triphosphate + H2O <=> 6-Carboxy-5,6,7,8-tetrahydropterin + Acetaldehyde + Triphosphate (R09959, EC 4.1.2.50). Catalysed by 6-pyruvoyltetrahydropterin/6-carboxytetrahydropterin synthase: BFS01_09400.
6) 6-Carboxy-5,6,7,8-tetrahydropterin => 7-Carboxy-7-carbaguanine. 6-Carboxy-5,6,7,8-tetrahydropterin <=> 7-Carboxy-7-carbaguanine + Ammonia (R10002, EC 4.3.99.3). Catalysed by 7-carboxy-7-deazaguanine synthase: BFS01_09405.
7) 7-Carboxy-7-carbaguanine => 7-Cyano-7-carbaguanine. 2 ATP + Ammonia + 7-Carboxy-7-carbaguanine <=> 2 AMP + 2 Diphosphate + 7-Cyano-7-carbaguanine (R09978, EC 6.3.4.20). Catalysed by 7-cyano-7-deazaguanine synthase: BFS01_09395.
8) 7-Cyano-7-carbaguanine => 7-Aminomethyl-7-carbaguanine. 7-Aminomethyl-7-carbaguanine + 2 NADP+ <=> 7-Cyano-7-carbaguanine + 2 NADPH + 2 H+ (R07605, EC 1.7.1.13). Catalysed by 7-cyano-7-deazaguanine reductase: BFS01_05735.

Molybdenum cofactor biosynthesis, GTP => molybdenum cofactor (module M00880, partly present):
1) GTP => (8S)-3',8-Cyclo-7,8-dihydroguanosine 5'-triphosphate. Reaction R09394. No gene is listed for this step.
2) (8S)-3',8-Cyclo-7,8-dihydroguanosine 5'-triphosphate => Precursor Z. (8S)-3',8-Cyclo-7,8-dihydroguanosine 5'-triphosphate + H2O <=> Precursor Z + Diphosphate (R11372, EC 4.6.1.17). Catalysed by cyclic pyranopterin monophosphate synthase: BFS01_05550.
3) Precursor Z => Molybdopterin. Precursor Z + 2 Thiocarboxy-[sulfur-carrier protein] <=> Molybdopterin + 2 Sulfur-carrier protein (R09395, EC 2.8.1.12). Catalysed by molybdopterin synthase catalytic subunit: BFS01_03400.
4) Molybdopterin => Adenylated molybdopterin. ATP + Molybdopterin <=> Diphosphate + Adenylated molybdopterin (R09726, EC 2.7.7.75). Catalysed by molybdopterin adenylyltransferase: BFS01_13895.
5) Adenylated molybdopterin => Molybdoenzyme molybdenum cofactor. Adenylated molybdopterin + Molybdate <=> Molybdoenzyme molybdenum cofactor + AMP + H2O (R09735, EC 2.10.1.1). Catalysed by molybdopterin molybdotransferase: BFS01_05555.

Further reactions:
GTP => 2,5-Diamino-6-(5-phospho-D-ribosylamino)pyrimidin-4(3H)-one. GTP + 4 H2O <=> Formate + 2,5-Diamino-6-(5-phospho-D-ribosylamino)pyrimidin-4(3H)-one + 2 Orthophosphate (R00425, EC 3.5.4.25). Catalysed by 3,4-dihydroxy 2-butanone 4-phosphate synthase / GTP cyclohydrolase II: BFS01_02150.
7,8-Dihydroneopterin 3'-triphosphate => 6-Pyruvoyltetrahydropterin. 7,8-Dihydroneopterin 3'-triphosphate <=> 6-Pyruvoyltetrahydropterin + Triphosphate (R04286, EC 4.2.3.12). Catalysed by 6-pyruvoyltetrahydropterin/6-carboxytetrahydropterin synthase: BFS01_09400.
7,8-Dihydroneopterin => 7,8-Dihydroxanthopterin. 7,8-Dihydroneopterin + Oxygen <=> 7,8-Dihydroxanthopterin + Formate + Glycolaldehyde (R11037, EC 1.13.11.81). Catalysed by 7,8-dihydroneopterin aldolase/epimerase/oxygenase: BFS01_05005.
7,8-Dihydroneopterin <=> 7,8-Dihydromonapterin (R11073, EC 5.1.99.8). Catalysed by 7,8-dihydroneopterin aldolase/epimerase/oxygenase: BFS01_05005.
Dihydrofolate <=> Folate. Dihydrofolate + NAD+ <=> Folate + NADH + H+ (R02235, EC 1.5.1.3). Catalysed by dihydrofolate reductase: BFS01_06735.
Folate => Tetrahydrofolate. Tetrahydrofolate + 2 NAD+ <=> Folate + 2 NADH + 2 H+ (R00937, EC 1.5.1.3). Catalysed by dihydrofolate reductase: BFS01_06735.
Tetrahydrofolate <=> THF-L-glutamate. ATP + Tetrahydrofolate + L-Glutamate <=> ADP + Orthophosphate + THF-L-glutamate (R00942, EC 6.3.2.17). Catalysed by dihydrofolate synthase / folylpolyglutamate synthase: BFS01_10025.
Folate => Tetrahydrofolate. Tetrahydrofolate + 2 NADP+ <=> Folate + 2 NADPH + 2 H+ (R00940, EC 1.5.1.3). Catalysed by dihydrofolate reductase: BFS01_06735.
Dihydrofolate <=> Folate. Dihydrofolate + NADP+ <=> Folate + NADPH + H+ (R02236, EC 1.5.1.3). Catalysed by dihydrofolate reductase: BFS01_06735.
4a-Hydroxytetrahydrobiopterin => Dihydrobiopterin. 4a-Hydroxytetrahydrobiopterin <=> Dihydrobiopterin + H2O (R04734, EC 4.2.1.96). Catalysed by 4a-hydroxytetrahydrobiopterin dehydratase: BFS01_00370.
7,8-Dihydrobiopterin => Tetrahydrobiopterin. Tetrahydrobiopterin + NADP+ <=> 7,8-Dihydrobiopterin + NADPH + H+ (R11765, EC 1.5.1.3). Catalysed by dihydrofolate reductase: BFS01_06735.
Molybdoenzyme molybdenum cofactor => Guanylyl molybdenum cofactor. Molybdoenzyme molybdenum cofactor + GTP <=> Guanylyl molybdenum cofactor + Diphosphate (R11581, EC 2.7.7.77). Catalysed by molybdenum cofactor guanylyltransferase: BFS01_04635.
Chorismate => 4-Amino-4-deoxychorismate. Chorismate + L-Glutamine <=> 4-Amino-4-deoxychorismate + L-Glutamate (R01716, EC 2.6.1.85). Catalysed by para-aminobenzoate synthetase component I: BFS01_10785.
4-Amino-4-deoxychorismate => 4-Aminobenzoate. 4-Amino-4-deoxychorismate <=> 4-Aminobenzoate + Pyruvate (R05553, EC 4.1.3.38). Catalysed by 4-amino-4-deoxychorismate lyase: BFS01_10780.
THF-polyglutamate <=> THF-polyglutamate. ATP + THF-polyglutamate(n) + L-Glutamate <=> ADP + Orthophosphate + THF-polyglutamate(n+1) (R04241, EC 6.3.2.17). Catalysed by dihydrofolate synthase / folylpolyglutamate synthase: BFS01_10025.

Modules complete in this genome:
Tetrahydrofolate biosynthesis, GTP => THF (M00126)
PreQ1 biosynthesis, GTP => 7-Aminomethyl-7-deazaguanine (M00988)
